NAD(+) biosynthesis in Mycobacterium marinum M

Class: Cofactor biosynthesis. Proteins placed by automatic annotation (unreviewed entries).

Sub-pathway: NAD(+) from deamido-NAD(+) (L-Gln route)
Step 1 of 1: NAD(+) synthase (glutamine-hydrolyzing) (EC 6.3.5.1). Genes: nadE (MMAR_3759, B2HMF5)
  deamido-NAD(+) + L-glutamine + ATP + H2O = L-glutamate + AMP + diphosphate + NAD(+) + H(+) [RHEA:24384]

Sub-pathway: iminoaspartate from L-aspartate (oxidase route)
Step 1 of 1: L-aspartate oxidase (EC 1.4.3.16). Genes: nadB (MMAR_2392, B2HQ99)
  L-aspartate + O2 = iminosuccinate + H2O2 [RHEA:25876]

Sub-pathway: nicotinate D-ribonucleotide from nicotinate
Step 1 of 1: nicotinate phosphoribosyltransferase (EC 6.3.4.21). Genes: pncB (MMAR_4068, B2HQI3)
  5-phospho-alpha-D-ribose 1-diphosphate + nicotinate + ATP + H2O = nicotinate beta-D-ribonucleotide + ADP + phosphate + diphosphate [RHEA:36163]

Sub-pathway: nicotinate D-ribonucleotide from quinolinate
Step 1 of 1: nicotinate-nucleotide diphosphorylase (carboxylating) (EC 2.4.2.19). Genes: nadC (MMAR_2393, B2HQA0)
  nicotinate beta-D-ribonucleotide + CO2 + diphosphate = quinolinate + 5-phospho-alpha-D-ribose 1-diphosphate + 2 H(+) [RHEA:12733]

Not placed at a step:
Other members. Genes: nadA (MMAR_2391, B2HQ98)
